Organism: Paenibacillus oryzisoli. Proteins placed by automatic annotation (unreviewed entries).

Member: methylisocitrate lyase (EC 4.1.3.30). Genes: A8708_16920 (A0A198AKQ5)
  (2S,3R)-3-hydroxybutane-1,2,3-tricarboxylate = pyruvate + succinate [RHEA:16809]

Pathway: propanoate degradation (organic acid metabolism) in Paenibacillus oryzisoli.
